Glycine biosynthesis in Gordonia desulfuricans

Class: Amino-acid biosynthesis. Proteins placed by automatic annotation (unreviewed entries).

Sub-pathway: glycine from L-serine
Step 1 of 1: glycine hydroxymethyltransferase (EC 2.1.2.1). Genes: glyA (GYA93_11625, A0A7K3LPY5), glyA (GYA93_12305, A0A7K3LQ87)
  (6R)-5,10-methylene-5,6,7,8-tetrahydrofolate + glycine + H2O = (6S)-5,6,7,8-tetrahydrofolate + L-serine [RHEA:15481]
